Protein glycosylation in Renibacterium salmoninarum ATCC 33209

Class: Protein modification. Proteins placed by automatic annotation (unreviewed entries).

Other members. Genes: RSal33209_3002 (A9WU53)
